Organism: Metarhizium brunneum. Proteins placed by automatic annotation (unreviewed entries).

Other members. Genes: BIO2 (G6M90_00g009670, A0A7D5YQB9)

Pathway: biotin biosynthesis (cofactor biosynthesis) in Metarhizium brunneum.
